Purine metabolism - Chryseobacterium joostei
KEGG pathway cjt00230
Organism: Chryseobacterium joostei (Prokaryotes > Bacteria > Bacteroidota > Chryseobacterium)
The steps and any description are KEGG's general ones. This genome's genes are matched to them by orthology.
Class: Metabolism > Nucleotide metabolism

## De novo purine biosynthesis, PRPP + glutamine => IMP (module M00048, complete in this genome)
(1) 5-Phospho-alpha-D-ribose 1-diphosphate + L-Glutamine => 5-Phosphoribosylamine. 5-Phosphoribosylamine + Diphosphate + L-Glutamate <=> L-Glutamine + 5-Phospho-alpha-D-ribose 1-diphosphate + H2O (R01072, EC 2.4.2.14). Catalysed by amidophosphoribosyltransferase: EG359_02870.
(2) 5-Phosphoribosylamine => 5'-Phosphoribosylglycinamide. ATP + 5-Phosphoribosylamine + Glycine <=> ADP + Orthophosphate + 5'-Phosphoribosylglycinamide (R04144, EC 6.3.4.13). Catalysed by phosphoribosylamine---glycine ligase: purD (EG359_00140).
(3) 5'-Phosphoribosylglycinamide => 5'-Phosphoribosyl-N-formylglycinamide. 10-Formyltetrahydrofolate + 5'-Phosphoribosylglycinamide <=> Tetrahydrofolate + 5'-Phosphoribosyl-N-formylglycinamide (R04325, EC 2.1.2.2). Catalysed by phosphoribosylglycinamide formyltransferase 1: purN (EG359_00130).
(4) 5'-Phosphoribosyl-N-formylglycinamide => 2-(Formamido)-N1-(5'-phosphoribosyl)acetamidine. ATP + 5'-Phosphoribosyl-N-formylglycinamide + L-Glutamine + H2O <=> ADP + Orthophosphate + 2-(Formamido)-N1-(5'-phosphoribosyl)acetamidine + L-Glutamate (R04463, EC 6.3.5.3). Catalysed by phosphoribosylformylglycinamidine synthase: EG359_05490.
(5) 2-(Formamido)-N1-(5'-phosphoribosyl)acetamidine => Aminoimidazole ribotide. ATP + 2-(Formamido)-N1-(5'-phosphoribosyl)acetamidine <=> ADP + Orthophosphate + Aminoimidazole ribotide (R04208, EC 6.3.3.1). Catalysed by phosphoribosylformylglycinamidine cyclo-ligase: EG359_00125.
(6) Aminoimidazole ribotide => 5-Carboxyamino-1-(5-phospho-D-ribosyl)imidazole. ATP + Aminoimidazole ribotide + HCO3- <=> ADP + Orthophosphate + 5-Carboxyamino-1-(5-phospho-D-ribosyl)imidazole (R07404, EC 6.3.4.18). Catalysed by 5-(carboxyamino)imidazole ribonucleotide synthase: EG359_08065.
(7) 5-Carboxyamino-1-(5-phospho-D-ribosyl)imidazole <=> 1-(5-Phospho-D-ribosyl)-5-amino-4-imidazolecarboxylate (R07405, EC 5.4.99.18). Catalysed by 5-(carboxyamino)imidazole ribonucleotide mutase: purE (EG359_08040).
(8) 1-(5-Phospho-D-ribosyl)-5-amino-4-imidazolecarboxylate <=> 1-(5'-Phosphoribosyl)-5-amino-4-(N-succinocarboxamide)-imidazole. ATP + 1-(5-Phospho-D-ribosyl)-5-amino-4-imidazolecarboxylate + L-Aspartate <=> ADP + Orthophosphate + 1-(5'-Phosphoribosyl)-5-amino-4-(N-succinocarboxamide)-imidazole (R04591, EC 6.3.2.6). Catalysed by phosphoribosylaminoimidazole-succinocarboxamide synthase: EG359_02865.
(9) 1-(5'-Phosphoribosyl)-5-amino-4-(N-succinocarboxamide)-imidazole <=> 1-(5'-Phosphoribosyl)-5-amino-4-imidazolecarboxamide. 1-(5'-Phosphoribosyl)-5-amino-4-(N-succinocarboxamide)-imidazole <=> Fumarate + 1-(5'-Phosphoribosyl)-5-amino-4-imidazolecarboxamide (R04559, EC 4.3.2.2). Catalysed by adenylosuccinate lyase: EG359_05505.
(10) 1-(5'-Phosphoribosyl)-5-amino-4-imidazolecarboxamide => 1-(5'-Phosphoribosyl)-5-formamido-4-imidazolecarboxamide. 10-Formyltetrahydrofolate + 1-(5'-Phosphoribosyl)-5-amino-4-imidazolecarboxamide <=> Tetrahydrofolate + 1-(5'-Phosphoribosyl)-5-formamido-4-imidazolecarboxamide (R04560, EC 2.1.2.3). Catalysed by phosphoribosylaminoimidazolecarboxamide formyltransferase / IMP cyclohydrolase: purH (EG359_00135).
(11) 1-(5'-Phosphoribosyl)-5-formamido-4-imidazolecarboxamide <=> IMP. IMP + H2O <=> 1-(5'-Phosphoribosyl)-5-formamido-4-imidazolecarboxamide (R01127, EC 3.5.4.10). Catalysed by phosphoribosylaminoimidazolecarboxamide formyltransferase / IMP cyclohydrolase: purH.

## Guanine ribonucleotide biosynthesis, IMP => GDP,GTP (module M00050, complete in this genome)
(1) IMP => Xanthosine 5'-phosphate. IMP + NAD+ + H2O <=> Xanthosine 5'-phosphate + NADH + H+ (R01130, EC 1.1.1.205). Catalysed by IMP dehydrogenase: guaB (EG359_12725).
(2) Xanthosine 5'-phosphate => GMP. ATP + Xanthosine 5'-phosphate + Ammonia <=> AMP + Diphosphate + GMP (R01230, EC 6.3.5.2). Catalysed by GMP synthase (glutamine-hydrolysing): EG359_00145. Alternatively: ATP + Xanthosine 5'-phosphate + L-Glutamine + H2O <=> AMP + Diphosphate + GMP + L-Glutamate (R01231, EC 6.3.5.2). Catalysed by GMP synthase (glutamine-hydrolysing): EG359_00145.
(3) GMP <=> GDP. ATP + GMP <=> ADP + GDP (R00332, EC 2.7.4.8). Catalysed by guanylate kinase: EG359_10805.
(4) GDP <=> GTP. ATP + GDP <=> ADP + GTP (R00330, EC 2.7.4.6). Catalysed by nucleoside-diphosphate kinase: EG359_01260.

## Adenine ribonucleotide biosynthesis, IMP => ADP,ATP (module M00049, complete in this genome)
(1) IMP => N6-(1,2-Dicarboxyethyl)-AMP. GTP + IMP + L-Aspartate <=> GDP + Orthophosphate + N6-(1,2-Dicarboxyethyl)-AMP (R01135, EC 6.3.4.4). Catalysed by adenylosuccinate synthase: EG359_12275, EG359_14565, EG359_20345.
(2) N6-(1,2-Dicarboxyethyl)-AMP => AMP. N6-(1,2-Dicarboxyethyl)-AMP <=> Fumarate + AMP (R01083, EC 4.3.2.2). Catalysed by adenylosuccinate lyase: EG359_05505.
(3) AMP <=> ADP. ATP + AMP <=> 2 ADP (R00127, EC 2.7.4.3). Catalysed by adenylate kinase: EG359_20320.
(4) ADP <=> ATP. ATP + NDP <=> ADP + Nucleoside triphosphate (R00331, EC 2.7.4.6). Catalysed by nucleoside-diphosphate kinase: EG359_01260.

## Deoxyribonucleotide biosynthesis, ADP/GDP/CDP/UDP => dATP/dGTP/dCTP/dUTP (module M00053, complete in this genome)
(1) ADP => dADP. dADP + Thioredoxin disulfide + H2O <=> Thioredoxin + ADP (R02017, EC 1.17.4.1). Catalysed by ribonucleoside-diphosphate reductase alpha chain: EG359_06525, EG359_09580; ribonucleoside-diphosphate reductase beta chain: EG359_09570.
(2) dADP <=> dATP. ATP + dADP <=> ADP + dATP (R01137, EC 2.7.4.6). Catalysed by nucleoside-diphosphate kinase: EG359_01260.
(3) New starting compound: GDP => dGDP. dGDP + Thioredoxin disulfide + H2O <=> GDP + Thioredoxin (R02019, EC 1.17.4.1). Catalysed by ribonucleoside-diphosphate reductase alpha chain: EG359_06525, EG359_09580; ribonucleoside-diphosphate reductase beta chain: EG359_09570.
(4) dGDP <=> dGTP. ATP + dGDP <=> ADP + dGTP (R01857, EC 2.7.4.6). Catalysed by nucleoside-diphosphate kinase: EG359_01260.
(5) New starting compound: CDP => dCDP. dCDP + Thioredoxin disulfide + H2O <=> Thioredoxin + CDP (R02024, EC 1.17.4.1). Catalysed by ribonucleoside-diphosphate reductase alpha chain: EG359_06525, EG359_09580; ribonucleoside-diphosphate reductase beta chain: EG359_09570.
(6) dCDP => dCTP. ATP + dCDP <=> ADP + dCTP (R02326, EC 2.7.4.6). Catalysed by nucleoside-diphosphate kinase: EG359_01260.
(7) New starting compound: UDP => dUDP. dUDP + Thioredoxin disulfide + H2O <=> Thioredoxin + UDP (R02018, EC 1.17.4.1). Catalysed by ribonucleoside-diphosphate reductase alpha chain: EG359_06525, EG359_09580; ribonucleoside-diphosphate reductase beta chain: EG359_09570.
(8) dUDP => dUTP. ATP + dUDP <=> ADP + dUTP (R02331, EC 2.7.4.6). Catalysed by nucleoside-diphosphate kinase: EG359_01260.

## Adenine ribonucleotide degradation, AMP => Urate (module M00958, partly present)
(1) AMP => IMP. Reaction R00181. No gene is listed for this step.
(2) IMP => Inosine. IMP + H2O <=> Inosine + Orthophosphate (R01126, EC 3.1.3.5). Catalysed by 5'-nucleotidase: EG359_10970, EG359_18980; 5'/3'-nucleotidase: surE (EG359_14760).
(3) From the substrate of step 1: AMP => Adenosine. AMP + H2O <=> Adenosine + Orthophosphate (R00183, EC 3.1.3.5). Catalysed by 5'-nucleotidase: EG359_10970, EG359_18980; 5'/3'-nucleotidase: surE.
(4) Adenosine => Inosine. Adenosine + H2O <=> Inosine + Ammonia (R01560, EC 3.5.4.4). Catalysed by adenosine deaminase CECR1: EG359_07150.
(5) Inosine <=> Hypoxanthine. Inosine + Orthophosphate <=> Hypoxanthine + alpha-D-Ribose 1-phosphate (R01863, EC 2.4.2.1). Catalysed by purine-nucleoside phosphorylase: EG359_11790; purine-nucleoside phosphorylase: deoD (EG359_18670).
(6) Hypoxanthine => Xanthine. Reaction R01768 or R01769. No gene is listed for this step.
(7) Xanthine => Urate. Reaction R02103 or R02107. No gene is listed for this step.

## Guanine ribonucleotide degradation, GMP => Urate (module M00959, partly present)
(1) GMP => Guanosine. GMP + H2O <=> Guanosine + Orthophosphate (R01227, EC 3.1.3.5). Catalysed by 5'-nucleotidase: EG359_10970, EG359_18980; 5'/3'-nucleotidase: surE.
(2) Guanosine <=> Guanine. Guanosine + Orthophosphate <=> Guanine + alpha-D-Ribose 1-phosphate (R02147, EC 2.4.2.1). Catalysed by purine-nucleoside phosphorylase: EG359_11790; purine-nucleoside phosphorylase: deoD.
(3) Guanine => Xanthine. Reaction R01676. No gene is listed for this step.
(4) Xanthine => Urate. Reaction R02103 or R02107. No gene is listed for this step.

## Further reactions
D-Ribose 5-phosphate => 5-Phospho-alpha-D-ribose 1-diphosphate. ATP + D-Ribose 5-phosphate <=> AMP + 5-Phospho-alpha-D-ribose 1-diphosphate (R01049, EC 2.7.6.1). Catalysed by ribose-phosphate pyrophosphokinase: EG359_15520.
1-(5'-Phosphoribosyl)-5-amino-4-imidazolecarboxamide <=> 5-Amino-4-imidazolecarboxyamide. 1-(5'-Phosphoribosyl)-5-amino-4-imidazolecarboxamide + Diphosphate <=> 5-Amino-4-imidazolecarboxyamide + 5-Phospho-alpha-D-ribose 1-diphosphate (R04378, EC 2.4.2.7). Catalysed by adenine phosphoribosyltransferase: EG359_15435.
Hypoxanthine => IMP. IMP + Diphosphate <=> Hypoxanthine + 5-Phospho-alpha-D-ribose 1-diphosphate (R01132, EC 2.4.2.8). Catalysed by hypoxanthine phosphoribosyltransferase: EG359_20325.
Adenine <=> Deoxyadenosine. Deoxyadenosine + Orthophosphate <=> Adenine + 2-Deoxy-D-ribose 1-phosphate (R02557, EC 2.4.2.1). Catalysed by purine-nucleoside phosphorylase: EG359_11790; purine-nucleoside phosphorylase: deoD.
Deoxyadenosine => dAMP. ATP + Deoxyadenosine <=> ADP + dAMP (R02089, EC 2.7.1.76). Catalysed by deoxyadenosine/deoxycytidine kinase: EG359_05560.
dAMP <=> dADP. ATP + dAMP <=> ADP + dADP (R01547, EC 2.7.4.3). Catalysed by adenylate kinase: EG359_20320.
dAMP <=> Deoxyadenosine. dAMP + H2O <=> Deoxyadenosine + Orthophosphate (R02088, EC 3.1.3.5). Catalysed by 5'-nucleotidase: EG359_10970, EG359_18980; 5'/3'-nucleotidase: surE.
Deoxyadenosine => Deoxyinosine. Deoxyadenosine + H2O <=> Deoxyinosine + Ammonia (R02556, EC 3.5.4.4). Catalysed by adenosine deaminase CECR1: EG359_07150.
Deoxyinosine <=> Hypoxanthine. Deoxyinosine + Orthophosphate <=> Hypoxanthine + 2-Deoxy-D-ribose 1-phosphate (R02748, EC 2.4.2.1). Catalysed by purine-nucleoside phosphorylase: EG359_11790; purine-nucleoside phosphorylase: deoD.
AMP <=> Adenine. AMP + Diphosphate <=> Adenine + 5-Phospho-alpha-D-ribose 1-diphosphate (R00190, EC 2.4.2.7). Catalysed by adenine phosphoribosyltransferase: EG359_15435.
Adenosine <=> Adenine. Adenosine + Orthophosphate <=> Adenine + alpha-D-Ribose 1-phosphate (R01561, EC 2.4.2.1). Catalysed by purine-nucleoside phosphorylase: EG359_11790; purine-nucleoside phosphorylase: deoD.
Xanthine => Xanthosine 5'-phosphate. Xanthosine 5'-phosphate + Diphosphate <=> Xanthine + 5-Phospho-alpha-D-ribose 1-diphosphate (R02142, EC 2.4.2.8). Catalysed by hypoxanthine phosphoribosyltransferase: EG359_20325.
Xanthosine 5'-phosphate => Xanthosine. Xanthosine 5'-phosphate + H2O <=> Xanthosine + Orthophosphate (R02719, EC 3.1.3.5). Catalysed by 5'-nucleotidase: EG359_10970, EG359_18980; 5'/3'-nucleotidase: surE.
Xanthosine <=> Xanthine. Xanthosine + Orthophosphate <=> Xanthine + alpha-D-Ribose 1-phosphate (R02297, EC 2.4.2.1). Catalysed by purine-nucleoside phosphorylase: EG359_11790; purine-nucleoside phosphorylase: deoD.
Urea => HCO3- + Ammonia. Urea + 2 H2O <=> HCO3- + 2 Ammonia (R13420, EC 3.5.1.5). Catalysed by urease subunit alpha: ureC (EG359_07810); urease subunit beta: ureB (EG359_07815); urease subunit gamma: ureA (EG359_07820).
GMP => IMP. IMP + Ammonia + NADP+ <=> GMP + NADPH + H+ (R01134, EC 1.7.1.7). Catalysed by GMP reductase: EG359_14740.
Guanine => GMP. GMP + Diphosphate <=> Guanine + 5-Phospho-alpha-D-ribose 1-diphosphate (R01229, EC 2.4.2.8). Catalysed by hypoxanthine phosphoribosyltransferase: EG359_20325.
dGTP => dGMP. dGTP + H2O <=> dGMP + Diphosphate (R01855, EC 3.6.1.-). Catalysed by XTP/dITP diphosphohydrolase: rdgB (EG359_21620).
dGMP <=> Deoxyguanosine. dGMP + H2O <=> Deoxyguanosine + Orthophosphate (R01968, EC 3.1.3.5). Catalysed by 5'-nucleotidase: EG359_10970, EG359_18980; 5'/3'-nucleotidase: surE.
dGMP <=> dGDP. ATP + dGMP <=> ADP + dGDP (R02090, EC 2.7.4.8). Catalysed by guanylate kinase: EG359_10805.
N6-Succino-2-amino-2'-deoxyadenylate => dZMP. N6-Succino-2-amino-2'-deoxyadenylate <=> dZMP + Fumarate (R12851, EC 4.3.2.2). Catalysed by adenylosuccinate lyase: EG359_05505.
dZMP => dZDP. dZMP + ATP <=> dZDP + ADP (R12852, EC 2.7.4.8). Catalysed by guanylate kinase: EG359_10805.
dZDP => dZTP. dZDP + ATP <=> dZTP + ADP (R12853, EC 2.7.4.6). Catalysed by nucleoside-diphosphate kinase: EG359_01260.
Deoxyguanosine <=> Guanine. Deoxyguanosine + Orthophosphate <=> Guanine + 2-Deoxy-D-ribose 1-phosphate (R01969, EC 2.4.2.1). Catalysed by purine-nucleoside phosphorylase: EG359_11790; purine-nucleoside phosphorylase: deoD.
dGTP => Deoxyguanosine. dGTP + H2O <=> Deoxyguanosine + Triphosphate (R01856, EC 3.1.5.1). Catalysed by dGTPase: EG359_05120.
GTP => Guanosine 3'-diphosphate 5'-triphosphate. ATP + GTP <=> AMP + Guanosine 3'-diphosphate 5'-triphosphate (R00429, EC 2.7.6.5). Catalysed by GTP diphosphokinase / guanosine-3',5'-bis(diphosphate) 3'-diphosphatase: EG359_00355.
Guanosine 3'-diphosphate 5'-triphosphate <=> Guanosine 3',5'-bis(diphosphate). Guanosine 3'-diphosphate 5'-triphosphate + H2O <=> Guanosine 3',5'-bis(diphosphate) + Orthophosphate (R03409, EC 3.6.1.11, 3.6.1.40). Catalysed by exopolyphosphatase / guanosine-5'-triphosphate,3'-diphosphate pyrophosphatase: EG359_08965.
Guanosine 3',5'-bis(diphosphate) <=> GDP. Guanosine 3',5'-bis(diphosphate) + H2O <=> GDP + Diphosphate (R00336, EC 3.1.7.2). Catalysed by GTP diphosphokinase / guanosine-3',5'-bis(diphosphate) 3'-diphosphatase: EG359_00355.
IDP <=> ITP. ATP + IDP <=> ADP + ITP (R00722, EC 2.7.4.6). Catalysed by nucleoside-diphosphate kinase: EG359_01260.
ITP => IMP. ITP + H2O <=> IMP + Diphosphate (R00720, EC 3.6.1.66). Catalysed by XTP/dITP diphosphohydrolase: rdgB.
alpha-D-Ribose 1-phosphate <=> D-Ribose 5-phosphate (R01057, EC 5.4.2.2). Catalysed by phosphoglucomutase: EG359_03800.
XTP => Xanthosine 5'-phosphate. XTP + H2O <=> Xanthosine 5'-phosphate + Diphosphate (R02720, EC 3.6.1.66). Catalysed by XTP/dITP diphosphohydrolase: rdgB.
dIDP <=> dITP. ATP + dIDP <=> ADP + dITP (R03530, EC 2.7.4.6). Catalysed by nucleoside-diphosphate kinase: EG359_01260.
dITP => 2'-Deoxyinosine 5'-phosphate. dITP + H2O <=> 2'-Deoxyinosine 5'-phosphate + Diphosphate (R03531, EC 3.6.1.66). Catalysed by XTP/dITP diphosphohydrolase: rdgB.
3'-AMP => Adenosine. 3'-AMP + H2O <=> Adenosine + Orthophosphate (R01562, EC 3.1.3.6). Catalysed by 5'/3'-nucleotidase: surE.
Guanosine 3'-phosphate => Guanosine. Guanosine 3'-phosphate + H2O <=> Guanosine + Orthophosphate (R02148, EC 3.1.3.6). Catalysed by 5'/3'-nucleotidase: surE.
Sulfate => Adenylyl sulfate. ATP + Sulfate <=> Diphosphate + Adenylyl sulfate (R00529, EC 2.7.7.4). Catalysed by sulfate adenylyltransferase subunit 1: EG359_03405; sulfate adenylyltransferase subunit 2: cysD (EG359_03400).

## Compounds on the reference map, across all species
ATP; ADP; CO2; Ammonia; AMP; GDP; Glycine; DNA; GTP; RNA; Glyoxylate; 3'-Phosphoadenylyl sulfate; Adenosine 3',5'-bisphosphate; Sulfate; L-Glutamine; ITP; Urea; IDP; D-Ribose 5-phosphate; 5-Phospho-alpha-D-ribose 1-diphosphate; IMP; dATP; GMP; Adenine; Carbamoyl phosphate; dADP; Oxalate; Adenosine; Adenylyl sulfate; Guanine; Hypoxanthine; dGTP; HCO3-; Inosine; ADP-ribose; Deoxyguanosine; dAMP; dGDP; dGMP; Urate; Xanthine; Guanosine; Allantoate; Deoxyadenosine; 3',5'-Cyclic AMP; (S)-Ureidoglycolate; alpha-D-Ribose 1-phosphate; Xanthosine 5'-phosphate; XTP; Oxalureate; 3',5'-Cyclic GMP; Guanosine 3',5'-bis(diphosphate); P1,P4-Bis(5'-adenosyl)tetraphosphate; P1,P4-Bis(5'-guanosyl) tetraphosphate; dIDP; dITP; 3'-AMP; Oxamate; Xanthosine; (S)-Ureidoglycine; (R)(-)-Allantoin; (S)-Allantoin; 2',3'-Cyclic AMP; N-Formiminoglycine; 5-Phosphoribosylamine; Aminoimidazole ribotide; Adenosine tetraphosphate; Inosine 5'-tetraphosphate; N6-(1,2-Dicarboxyethyl)-AMP; 5'-Phosphoribosylglycinamide; 5-Amino-4-imidazolecarboxyamide; 5'-Phosphoribosyl-N-formylglycinamide; P1,P4-Bis(5'-xanthosyl) tetraphosphate; Guanosine 3'-diphosphate 5'-triphosphate; 2-(Formamido)-N1-(5'-phosphoribosyl)acetamidine; 1-(5'-Phosphoribosyl)-5-amino-4-imidazolecarboxamide; 1-(5'-Phosphoribosyl)-5-formamido-4-imidazolecarboxamide; 1-(5-Phospho-D-ribosyl)-5-amino-4-imidazolecarboxylate; 1-(5'-Phosphoribosyl)-5-amino-4-(N-succinocarboxamide)-imidazole; 5-Aminoimidazole; Deoxyinosine; Urate-3-ribonucleoside; 5-Ureido-4-imidazole carboxylate; 5-Amino-4-imidazole carboxylate; Acetyl adenylate; Guanosine 3'-phosphate; 2',3'-Cyclic GMP; Imidazolone; 2'-Deoxyinosine 5'-phosphate; P1,P3-Bis(5'-adenosyl) triphosphate; 5'-Benzoylphosphoadenosine; 5'-Butyrylphosphoinosine; 5-Hydroxyisourate; 5-Hydroxy-2-oxo-4-ureido-2,5-dihydro-1H-imidazole-5-carboxylate; 5-Carboxyamino-1-(5-phospho-D-ribosyl)imidazole; N6-Succino-2-amino-2'-deoxyadenylate; dZMP; dZDP; dZTP; 8-Hydroxyadenine; 2,8-Dihydroxyadenine

## Modules complete in this genome
De novo purine biosynthesis, PRPP + glutamine => IMP (M00048)
Adenine ribonucleotide biosynthesis, IMP => ADP,ATP (M00049)
Guanine ribonucleotide biosynthesis, IMP => GDP,GTP (M00050)
Deoxyribonucleotide biosynthesis, ADP/GDP/CDP/UDP => dATP/dGTP/dCTP/dUTP (M00053)
PRPP biosynthesis, ribose-5P => PRPP (M00005)

## Related pathways
Pentose phosphate pathway; Arginine biosynthesis; Alanine, aspartate and glutamate metabolism; Glycine, serine and threonine metabolism; Histidine metabolism; Glyoxylate and dicarboxylate metabolism; Thiamine metabolism; Riboflavin metabolism; Folate biosynthesis
